Organism: Asparagus officinalis
Source: MapMan bin assignment (PLAZA 5.0)

Genes assigned to this bin (2):
- evm.TU.AsparagusV1_05.1185.V1.1
- evm.TU.AsparagusV1_05.721.V1.1

MapMan bin: Protein translocation > nucleus > nucleocytoplasmic transport > nuclear pore complex (NPC) > cytoplasmic filaments > nucleoporin (CG1)
Identifier: 23.5.1.1.7.2
Parent bin: Protein translocation > nucleus > nucleocytoplasmic transport > nuclear pore complex (NPC) > cytoplasmic filaments
